Myo-inositol degradation into D-glucuronate in Bipolaris victoriae FI3

Class: Polyol metabolism. Proteins placed by automatic annotation (unreviewed entries).

Sub-pathway: D-glucuronate from myo-inositol
Step 1 of 1: inositol oxygenase (EC 1.13.99.1). Genes: COCVIDRAFT_89932 (W7F354)
  myo-inositol + O2 = D-glucuronate + H2O + H(+) [RHEA:23696]
